# Ribosome biogenesis in eukaryotes - Pleionea litopenaei
KEGG pathway plei03008
Organism: Pleionea litopenaei (Prokaryotes > Bacteria > other Gammaproteobacteria > Pleionea)
The steps and any description are KEGG's general ones. This genome's genes are matched to them by orthology.
Class: Genetic Information Processing > Translation

Genes
rnc (Q9312_06640): ribonuclease III [K03685; EC 3.1.26.3]
orn (Q9312_08775): oligoribonuclease [K13288; EC 3.1.-.-]
